# Solute transport > channels > magnesium cation transporter (MMgT)

Organism: Oryza sativa Kitaake
Source: MapMan bin assignment (PLAZA 5.0)

Genes assigned to this bin (2):
- OsKitaake12g180300
- OsKitaake11g170700

Identifier: 24.3.13
Parent bin: Solute transport > channels
